MapMan bin: Coenzyme metabolism > FMN/FAD biosynthesis > lumazine synthase (RibE)
Species: Aquilegia oxysepala
Database: MapMan bin assignment (PLAZA 5.0)
Identifier: 7.10.7
Parent bin: Coenzyme metabolism > FMN/FAD biosynthesis

Genes assigned to this bin (1):
- Aqoxy7G00623
